L-homocysteine biosynthesis in Runella slithyformis DSM 19594

Class: Amino-acid biosynthesis. Proteins placed by automatic annotation (unreviewed entries).

Sub-pathway: L-homocysteine from S-adenosyl-L-homocysteine
Step 1 of 1: adenosylhomocysteinase (EC 3.13.2.1). Genes: ahcY (Runsl_4706, A0A7U3ZPK7)
  S-adenosyl-L-homocysteine + H2O = L-homocysteine + adenosine [RHEA:21708]
